One subsystem of 263819.5 (emmamglass/ProbioticsAndWomensHealth), a genome-scale metabolic model of Yersinia aleksiciae: 11 reactions and 18 genes.
The model file names no subsystems; reactions are grouped by the subsystem or pathway that their identifiers have in BiGG, VMH, KEGG or MetaCyc, so a group may be only a fragment of its pathway.
Gene identifiers with a prefix, such as sti:Sthe_2225, appear to be sequence matches in KEGG and can belong to other species.

1. 2-Aminoadipic Aminotransferase, EC 2.6.1.39
   L-2-Aminoadipate + 2-Oxoglutarate ⇌ L-Glutamate + 2-Oxoadipate  (cytosol)
   Genes: sti:Sthe_2225 or ctm:Cabther_A1999 or seds:AAY24_02170 or cdrk:B9W14_12010 or dgi:Desgi_0526 or mas:Mahau_2250

2. N-Succinyl-L-2,6-Diaminoheptanedioate:2-Oxoglutarate Amino-Transferase, EC 2.6.1.17
   2-Oxoglutarate + N-Succinyl-L-2,6-diaminopimelate ⇌ N-Succinyl-L-2-amino-6-oxopimelate + L-Glutamate  (cytosol)
   Genes: yak:ACZ76_07925

3. Succinyl-Coa:2,3,4,5-Tetrahydropyridine-2,6-Dicarboxylate N-Succinyltransferase, EC 2.3.1.117
   H2O + Succinyl-CoA + tetrahydrodipicolinate ⇌ N-Succinyl-L-2-amino-6-oxopimelate + CoA  (cytosol)
   Genes: yen:YE3287

4. N-Succinyl-LL-2,6-diaminoheptanedioate amidohydrolase, EC 3.5.1.18
   N-Succinyl-L-2,6-diaminopimelate + H2O ⇌ Succinate + LL-2,6-Diaminopimelate  (cytosol)
   Genes: yak:ACZ76_03405

5. DAPE, EC 5.1.1.7
   LL-2,6-Diaminopimelate ⇌ meso-2,6-Diaminopimelate  (cytosol)
   Genes: yak:ACZ76_10180

6. DAP-decarboxylase, EC 4.1.1.20
   H+ + meso-2,6-Diaminopimelate → CO2 + L-Lysine  (cytosol)
   Genes: yak:ACZ76_04880

7. Udp-N-Acetylmuramoyl-L-Alanyl-D-Glutamate:(L)-Meso-2,6-Diaminoheptanedioate Gamma-Ligase (Adp-Forming), EC 6.3.2.13
   ATP + meso-2,6-Diaminopimelate + UDP-N-acetylmuramoyl-L-alanyl-D-glutamate → UDP-N-acetylmuramoyl-L-alanyl-D-gamma-glutamyl-meso-2-6-diaminopimelate + ADP + Phosphate + H+  (cytosol)
   Genes: yak:ACZ76_12445

8. UDP-N-acetylmuramoyl-L-alanyl-D-glutamyl-meso-2,6-diaminopimeloyl-D-alanyl-D-alanine synthetase, EC 6.3.2.10, 6.3.2.15
   Ala-Ala + UDP-N-acetylmuramoyl-L-alanyl-D-gamma-glutamyl-meso-2-6-diaminopimelate + ATP ⇌ UDP-N-acetylmuramoyl-L-alanyl-D-glutamyl-6-carboxy-L-lysyl-D-alanyl- D-alanine + ADP + Phosphate + H+  (cytosol)
   Genes: halk:CUU95_12670 or yak:ACZ76_12450 or hmo:HM1_1592 or net:Neut_0908

9. Ll-Dap Aminotransferase, EC 2.6.1.83
   2-Oxoglutarate + LL-2,6-Diaminopimelate → H2O + L-Glutamate + H+ + tetrahydrodipicolinate  (cytosol)
   Genes: mhaz:BHR79_06720

10. (S)-2,3,4,5-tetrahydropyridine-2,6-dicarboxylate:NAD(P)+ oxidoreductase, EC 1.3.1.26
   tetrahydrodipicolinate + NAD ⇌ Dihydrodipicolinate + NADH + H+  (cytosol)
   Genes: yak:ACZ76_12245

11. (S)-2,3,4,5-tetrahydropyridine-2,6-dicarboxylate:NAD(P)+ oxidoreductase, EC 1.3.1.26
   NADP + tetrahydrodipicolinate ⇌ NADPH + H+ + Dihydrodipicolinate  (cytosol)
   Genes: yak:ACZ76_12245

Genes: halk:CUU95_12670, yak:ACZ76_12450, hmo:HM1_1592, net:Neut_0908, yak:ACZ76_12245, yak:ACZ76_10180, sti:Sthe_2225, ctm:Cabther_A1999, seds:AAY24_02170, cdrk:B9W14_12010, dgi:Desgi_0526, mas:Mahau_2250, yak:ACZ76_03405, yak:ACZ76_07925, yak:ACZ76_04880, yen:YE3287, mhaz:BHR79_06720, yak:ACZ76_12445

Subsystem: Lysine biosynthesis